L-methionine biosynthesis via salvage pathway in Nocardia cerradoensis

Class: Amino-acid biosynthesis. Proteins placed by automatic annotation (unreviewed entries).

Sub-pathway: S-methyl-5-thio-alpha-D-ribose 1-phosphate from S-methyl-5'-thioadenosine (phosphorylase route)
Step 1 of 1: S-methyl-5'-thioadenosine phosphorylase (EC 2.4.2.28). Genes: mtnP_1 (B7C42_02568, A0A231H8U5)
  S-methyl-5'-thioadenosine + phosphate = 5-(methylsulfanyl)-alpha-D-ribose 1-phosphate + adenine [RHEA:11852]

Sub-pathway: L-methionine from S-methyl-5-thio-alpha-D-ribose 1-phosphate
Step 3 of 6: acireductone synthase (EC 3.1.3.77). Genes: mtnC (B7C42_05322, A0A231H0Z6)
  5-methylsulfanyl-2,3-dioxopentyl phosphate + H2O = 1,2-dihydroxy-5-(methylsulfanyl)pent-1-en-3-one + phosphate [RHEA:21700]
Step 5 of 6: acireductone dioxygenase (Fe(2+)-requiring) (EC 1.13.11.54); acireductone dioxygenase (Ni(2+)-requiring) (EC 1.13.11.53). Genes: mtnD (B7C42_05321, A0A231H100)
  1,2-dihydroxy-5-(methylsulfanyl)pent-1-en-3-one + O2 = 4-methylsulfanyl-2-oxobutanoate + formate + 2 H(+) [RHEA:24504]
  1,2-dihydroxy-5-(methylsulfanyl)pent-1-en-3-one + O2 = 3-(methylsulfanyl)propanoate + CO + formate + 2 H(+) [RHEA:14161]
